Pathway: Biosynthesis of vancomycin group antibiotics - Nocardioides renjunii
KEGG pathway nrn01055
Organism: Nocardioides renjunii (Prokaryotes > Bacteria > Actinomycetota > Nocardioides)
Projected from a reference pathway through KEGG orthologs, so not all of it need apply to this organism.
Only part of this genome's gene assignments is listed here.
Class: Metabolism > Metabolism of terpenoids and polyketides

[Reactions]
dTDP-glucose => dTDP-4-oxo-6-deoxy-D-glucose. dTDP-glucose <=> dTDP-4-oxo-6-deoxy-D-glucose + H2O (R06513, EC 4.2.1.46). Catalysed by dTDP-glucose 4,6-dehydratase: rfbB (SHK17_18230).
